Tetrahydrofolate interconversion in Flavobacterium fontis

Class: One-carbon metabolism. Proteins placed by automatic annotation (unreviewed entries).

Member: glycine hydroxymethyltransferase (EC 2.1.2.1). Genes: glyA (SAMN05444377_10577, A0A1M4ZZT6)
  (6R)-5,10-methylene-5,6,7,8-tetrahydrofolate + glycine + H2O = (6S)-5,6,7,8-tetrahydrofolate + L-serine [RHEA:15481]
Member: methylenetetrahydrofolate reductase (NADH) (EC 1.5.1.54); methylenetetrahydrofolate reductase [NAD(P)H] (EC 1.5.1.20). Genes: SAMN05444377_102159 (A0A1M4XSL8)
  (6S)-5-methyl-5,6,7,8-tetrahydrofolate + NAD(+) = (6R)-5,10-methylene-5,6,7,8-tetrahydrofolate + NADH + H(+) [RHEA:19821]
Member: methylenetetrahydrofolate dehydrogenase (NADP(+)) (EC 1.5.1.5); methenyltetrahydrofolate cyclohydrolase (EC 3.5.4.9). Genes: folD (SAMN05444377_11094, A0A1M5C413)
  (6R)-5,10-methylene-5,6,7,8-tetrahydrofolate + NADP(+) = (6R)-5,10-methenyltetrahydrofolate + NADPH [RHEA:22812]
  (6R)-5,10-methenyltetrahydrofolate + H2O = (6R)-10-formyltetrahydrofolate + H(+) [RHEA:23700]
